Gut microbiome atlas model msp_1017: Riboflavin metabolism
Organism: unclassified Agathobaculum (metagenomic species pangenome msp_1017)
10 reactions.
The model file names no subsystems; reactions are grouped by the subsystem or pathway that their identifiers have in BiGG, VMH, KEGG or MetaCyc, so a group may be only a fragment of its pathway.

1. GTP 7,8-8,9-dihydrolase (pyrophosphate-forming), EC 3.5.4.25
   3 H2O + GTP → PPi + Formate + H+ + 2,5-Diamino-6-(5'-phosphoribosylamino)-4-pyrimidineone  (cytosol)

2. 2,5-Diamino-6-hydroxy-4-(5-phosphoribosylamino)-pyrimidine, EC 3.5.4.26
   H2O + H+ + 2,5-Diamino-6-(5'-phosphoribosylamino)-4-pyrimidineone → NH3 + 5-Amino-6--5-phosphoribosylaminouracil  (cytosol)

3. 5-amino-6-(5-phosphoribitylamino)uracil:NADP+ 1'-oxidoreductase, EC 1.1.1.193
   NADPH + H+ + 5-Amino-6--5-phosphoribosylaminouracil → NADP + 5-Amino-6--5-phosphoribitylaminouracil  (cytosol)

4. pyrimidine phosphatase, EC 3.1.3.-
   H2O + 5-Amino-6--5-phosphoribitylaminouracil → Phosphate + H+ + 4--1-D-Ribitylamino-5-aminouracil  (cytosol)

5. 6,7-Dimethyl-8-(1-D-ribityl)lumazine:6,7-dimethyl-8-(1-D-ribityl), EC 2.5.1.9
   4--1-D-Ribitylamino-5-aminouracil + 3-4-dihydroxy-2-butanone4-phosphate ⇌ 2 H2O + Phosphate + H+ + 6-7-Dimethyl-8--1-D-ribityllumazine  (cytosol)

6. 6,7-Dimethyl-8-(1-D-ribityl)lumazine:6,7-dimethyl-8-(1-D-ribityl), EC 2.5.1.9
   2 6-7-Dimethyl-8--1-D-ribityllumazine → Riboflavin + 4--1-D-Ribitylamino-5-aminouracil  (cytosol)

7. ATP:riboflavin 5'-phosphotransferase, EC 2.7.1.26
   ATP + Riboflavin → ADP + FMN  (cytosol)

8. ATP:FMN adenylyltransferase, EC 2.7.7.2
   ATP + FMN → PPi + FAD  (cytosol)

9. Riboflavin-5-phosphate phosphohydrolase (acid optimum), EC 3.1.3.2
   H2O + FMN → Phosphate + H+ + Riboflavin  (cytosol)

10. 3,4-Dihydroxy-2-butanone 4-phosphate synthase, EC 4.1.99.12
   D-Ribulose5-phosphate → Formate + H+ + 3-4-dihydroxy-2-butanone4-phosphate  (cytosol)